MapMan bin: RNA processing > RNA modification > dihydrouridylation > tRNA dihydrouridine synthase
Species: Carpinus fangiana
Database: MapMan bin assignment (PLAZA 5.0)
Identifier: 16.5.4.1
Parent bin: RNA processing > RNA modification > dihydrouridylation

Genes assigned to this bin (5):
Cfa004047, Cfa005121, Cfa006816, Cfa010778, Cfa022401
